L-histidine biosynthesis in Ostreibacterium oceani

Class: Amino-acid biosynthesis. Proteins placed by automatic annotation (unreviewed entries).

Sub-pathway: L-histidine from 5-phospho-alpha-D-ribose 1-diphosphate
Step 1 of 9: ATP phosphoribosyltransferase (EC 2.4.2.17). Genes: hisG (GCU85_08135, A0A6N7EVW1)
  1-(5-phospho-beta-D-ribosyl)-ATP + diphosphate = 5-phospho-alpha-D-ribose 1-diphosphate + ATP [RHEA:18473]
Step 2 of 9: phosphoribosyl-ATP diphosphatase (EC 3.6.1.31). Genes: hisE (GCU85_02295, A0A6N7EVE0)
  1-(5-phospho-beta-D-ribosyl)-ATP + H2O = 1-(5-phospho-beta-D-ribosyl)-5'-AMP + diphosphate + H(+) [RHEA:22828]
Step 3 of 9: phosphoribosyl-AMP cyclohydrolase (EC 3.5.4.19); phosphoribosyl-ATP diphosphatase (EC 3.6.1.31). Genes: hisI (GCU85_02290, A0A6N7ERS4)
  1-(5-phospho-beta-D-ribosyl)-5'-AMP + H2O = 1-(5-phospho-beta-D-ribosyl)-5-[(5-phospho-beta-D-ribosylamino)methylideneamino]imidazole-4-carboxamide [RHEA:20049]
  1-(5-phospho-beta-D-ribosyl)-ATP + H2O = 1-(5-phospho-beta-D-ribosyl)-5'-AMP + diphosphate + H(+) [RHEA:22828]
Step 4 of 9: 1-(5-phosphoribosyl)-5-[(5-phosphoribosylamino)methylideneamino]imidazole-4-carboxamide isomerase (EC 5.3.1.16). Genes: hisA (GCU85_08190, A0A6N7EW27), hisA (GCU85_08570, A0A6N7F049)
  1-(5-phospho-beta-D-ribosyl)-5-[(5-phospho-beta-D-ribosylamino)methylideneamino]imidazole-4-carboxamide = 5-[(5-phospho-1-deoxy-D-ribulos-1-ylimino)methylamino]-1-(5-phospho-beta-D-ribosyl)imidazole-4-carboxamide [RHEA:15469]
Step 5 of 9: imidazole glycerol-phosphate synthase (EC 4.3.2.10). Genes: hisF (GCU85_08185, A0A6N7EVX2)
  5-[(5-phospho-1-deoxy-D-ribulos-1-ylimino)methylamino]-1-(5-phospho-beta-D-ribosyl)imidazole-4-carboxamide + L-glutamine = D-erythro-1-(imidazol-4-yl)glycerol 3-phosphate + 5-amino-1-(5-phospho-beta-D-ribosyl)imidazole-4-carboxamide + L-glutamate + H(+) [RHEA:24793]
Step 5 of 9: imidazole glycerol-phosphate synthase (EC 4.3.2.10); glutaminase (EC 3.5.1.2). Genes: hisH (GCU85_08195, A0A6N7EXN1)
  5-[(5-phospho-1-deoxy-D-ribulos-1-ylimino)methylamino]-1-(5-phospho-beta-D-ribosyl)imidazole-4-carboxamide + L-glutamine = D-erythro-1-(imidazol-4-yl)glycerol 3-phosphate + 5-amino-1-(5-phospho-beta-D-ribosyl)imidazole-4-carboxamide + L-glutamate + H(+) [RHEA:24793]
  L-glutamine + H2O = L-glutamate + NH4(+) [RHEA:15889]
Step 6 of 9: imidazoleglycerol-phosphate dehydratase (EC 4.2.1.19). Genes: hisB (GCU85_08200, A0A6N7EVB1)
  D-erythro-1-(imidazol-4-yl)glycerol 3-phosphate = 3-(imidazol-4-yl)-2-oxopropyl phosphate + H2O [RHEA:11040]
Step 7 of 9: histidinol-phosphate transaminase (EC 2.6.1.9). Genes: hisC (GCU85_08145, A0A6N7EXL9)
  L-histidinol phosphate + 2-oxoglutarate = 3-(imidazol-4-yl)-2-oxopropyl phosphate + L-glutamate [RHEA:23744]
Step 9 of 9: histidinol dehydrogenase (EC 1.1.1.23). Genes: hisD (GCU85_08140, A0A6N7EW17)
  L-histidinol + 2 NAD(+) + H2O = L-histidine + 2 NADH + 3 H(+) [RHEA:20641]

Not placed at a step:
Other members. Genes: hisZ (GCU85_01935, A0A6N7EV59)
